Clusters of the STRING functional association network
Organism: Cupriavidus basilensis
Each line gives the genes, then the name.

AJG17860.1, AJG17864.1, AJG18086.1, AJG18110.1, AJG18173.1, AJG18593.1, AJG18605.1, AJG18873.1, AJG18952.1, AJG20458.1, AJG20459.1, AJG20848.1, AJG20981.1, AJG21149.1, AJG21212.1, AJG21547.1, AJG21548.1, AJG21549.1, AJG21550.1, AJG21681.1, AJG21715.1, AJG22064.1, AJG22106.1, AJG22459.1, AJG22461.1, AJG22798.1, AJG23262.1, AJG23850.1, AJG23962.1, AJG23963.1, AJG23985.1, AJG24210.1, AJG24536.1, AJG24537.1, AJG24750.1, AJG24891.1 -> Bordetella uptake gene, domain 1, and Protein of unknown function DUF112, transmembrane
AJG17860.1, AJG17864.1, AJG18086.1, AJG18110.1, AJG18173.1, AJG18593.1, AJG18605.1, AJG18873.1, AJG20458.1, AJG20459.1, AJG20848.1, AJG20981.1, AJG21149.1, AJG21212.1, AJG21547.1, AJG21548.1, AJG21549.1, AJG21550.1, AJG21715.1, AJG22064.1, AJG22106.1, AJG22798.1, AJG23850.1, AJG23962.1, AJG23963.1, AJG23985.1, AJG24210.1, AJG24536.1, AJG24537.1, AJG24750.1, AJG24891.1 -> Mixed, incl. Protein of unknown function DUF112, transmembrane, and Protein of unknown function DUF1468
AJG18086.1, AJG18110.1, AJG18173.1, AJG18605.1, AJG18873.1, AJG20458.1, AJG20459.1, AJG20848.1, AJG21149.1, AJG21212.1, AJG21547.1, AJG21548.1, AJG21549.1, AJG21550.1, AJG21715.1, AJG22106.1, AJG22798.1, AJG23850.1, AJG23962.1, AJG23963.1, AJG23985.1, AJG24210.1, AJG24536.1, AJG24537.1, AJG24891.1 -> Mixed, incl. Protein of unknown function DUF112, transmembrane, and Protein of unknown function DUF1468
AJG18110.1, AJG18173.1, AJG18605.1, AJG18873.1, AJG20458.1, AJG20459.1, AJG20848.1, AJG21149.1, AJG21212.1, AJG21715.1, AJG22798.1, AJG23962.1, AJG23963.1, AJG24536.1, AJG24537.1 -> Mixed, incl. Protein of unknown function DUF112, transmembrane, and Protein of unknown function DUF1468
AJG18110.1, AJG18873.1, AJG20458.1, AJG20459.1, AJG21149.1, AJG21212.1, AJG24536.1, AJG24537.1 -> Mixed, incl. Protein of unknown function DUF1468, and Protein of unknown function DUF112, transmembrane
AJG18086.1, AJG21547.1, AJG21548.1, AJG21549.1, AJG21550.1 -> Mixed, incl. Protein of unknown function DUF1468, and Protein of unknown function DUF112, transmembrane
AJG17861.1, AJG17862.1, AJG17863.1, AJG17865.1, AJG17866.1, AJG17867.1, sucC, sucD, AJG18483.1, AJG19506.1, prpB, AJG19664.1, AJG19665.1, AJG19666.1, AJG20201.1, AJG20302.1, AJG20304.1, AJG20305.1, AJG20306.1, AJG20307.1, mdh, AJG20311.1, AJG20313.1, AJG20314.1, AJG20852.1, AJG21877.1, AJG22153.1, AJG22477.1, AJG22680.1, AJG23035.1, AJG23261.1, AJG23416.1, AJG23477.1, sucC-2, sucD-2, AJG24010.1, AJG24149.1, fumC, AJG24810.1, fumC-2 -> Tricarboxylic acid cycle, and Fumarase C-terminus
AJG17861.1, AJG17862.1, AJG17863.1, AJG17865.1, AJG17866.1, AJG17867.1, sucC, sucD, AJG18483.1, AJG19506.1, AJG20201.1, AJG20302.1, AJG20304.1, AJG20305.1, AJG20306.1, AJG20307.1, mdh, AJG20314.1, AJG20852.1, AJG22153.1, AJG22477.1, AJG22680.1, AJG23035.1, AJG23261.1, AJG23416.1, AJG23477.1, sucC-2, sucD-2, AJG24010.1, AJG24149.1, fumC, AJG24810.1, fumC-2 -> Citrate cycle (TCA cycle)
AJG17861.1, AJG17862.1, AJG17863.1, AJG17865.1, AJG17866.1, AJG17867.1, sucC, sucD, AJG18483.1, AJG20201.1, AJG20302.1, AJG20304.1, AJG20305.1, AJG20306.1, AJG20307.1, mdh, AJG22477.1, AJG22680.1, AJG23035.1, sucC-2, sucD-2, AJG24010.1, AJG24149.1, fumC, AJG24810.1, fumC-2 -> Citrate cycle (TCA cycle)
AJG17862.1, AJG17863.1, AJG18483.1, AJG20201.1, AJG20302.1, mdh, AJG22680.1, AJG23035.1, fumC, fumC-2 -> Mixed, incl. Fumarase C-terminus, and Fumarate hydratase activity
AJG18483.1, AJG20201.1, mdh, AJG23035.1, fumC -> Iron-dependent fumarate hydratase, and Fumarate hydratase activity
AJG24201.1, AJG24202.1, AJG24203.1, AJG24204.1, AJG24205.1 -> Mixed, incl. Nuclease inhibitor activity, and Dihydroxy-acid dehydratase activity
AJG22930.1, AJG22931.1, AJG22933.1, AJG22934.1, AJG22936.1 -> Mixed, incl. Four-carbon acid sugar kinase, N-terminal domain, and Aldo/keto reductase family
AJG20742.1, AJG20743.1, AJG20744.1, AJG20745.1, AJG23485.1, AJG23486.1, AJG24007.1, AJG24008.1, AJG24009.1, AJG24545.1, AJG24811.1 -> Mixed, incl. CoA-transferase family III, and FMN-dependent dehydrogenase
AJG20742.1, AJG20743.1, AJG20744.1, AJG20745.1, AJG24545.1, AJG24811.1 -> FMN-dependent dehydrogenase, and CoA-transferase family III
AJG22771.1, AJG22772.1, AJG22773.1, AJG22774.1, AJG22775.1 -> Mixed, incl. Strictosidine synthase, and Phosphoglycerate dehydrogenase activity
AJG23834.1, AJG23835.1, AJG23836.1, AJG23839.1, AJG23840.1 -> Mixed, incl. Flavin reductase like domain, and SnoaL-like domain
AJG22029.1, AJG22725.1, AJG22726.1, AJG22937.1, AJG23185.1, AJG23186.1, AJG23557.1, AJG23558.1 -> Mixed, incl. MlrC C-terminus, and D-serine dehydratase-like domain
AJG17470.1, AJG17471.1, AJG17479.1, AJG17480.1, AJG17513.1, AJG17514.1, AJG17958.1, AJG18059.1, AJG19154.1, AJG19230.1, AJG19543.1, AJG19668.1, AJG19903.1, AJG19904.1, AJG19905.1, AJG19907.1, AJG19909.1, AJG20780.1, AJG21327.1, AJG21406.1, AJG22368.1, AJG22494.1, AJG22495.1, AJG22497.1, AJG22501.1, AJG22502.1, AJG22503.1, AJG22504.1, AJG22505.1, AJG22506.1, AJG22567.1, AJG23194.1, AJG23195.1, AJG23254.1, AJG23255.1, AJG23299.1, AJG23650.1, AJG23920.1, AJG24121.1, AJG24217.1, AJG24228.1, AJG24369.1, AJG24620.1, AJG24621.1, AJG24622.1, AJG24816.1, AJG24817.1, AJG24818.1, AJG24819.1, AJG24960.1, AJG24961.1, AJG24962.1, AJG24963.1 -> Mostly uncharacterized, incl. Domain of unknown function DUF1214, and Hydrocarbon metabolic process
AJG17470.1, AJG17471.1, AJG17479.1, AJG17480.1, AJG17513.1, AJG17514.1, AJG17958.1, AJG18059.1, AJG19154.1, AJG19543.1, AJG19668.1, AJG20780.1, AJG21327.1, AJG22368.1, AJG22494.1, AJG22495.1, AJG22497.1, AJG22501.1, AJG22502.1, AJG22503.1, AJG22504.1, AJG22505.1, AJG22506.1, AJG22567.1, AJG23194.1, AJG23195.1, AJG23254.1, AJG23255.1, AJG23299.1, AJG24121.1, AJG24217.1, AJG24369.1, AJG24620.1, AJG24621.1, AJG24622.1 -> Mostly uncharacterized, incl. HCCA isomerase/glutathione S-transferase kappa, and Phytanoyl-CoA dioxygenase-like
AJG17470.1, AJG17471.1, AJG17479.1, AJG17480.1, AJG17513.1, AJG17514.1, AJG17958.1, AJG19154.1, AJG19668.1, AJG20780.1, AJG21327.1, AJG22368.1, AJG22494.1, AJG22495.1, AJG22497.1, AJG22501.1, AJG22502.1, AJG22503.1, AJG22504.1, AJG22505.1, AJG22506.1, AJG22567.1, AJG23194.1, AJG23195.1, AJG23254.1, AJG23255.1, AJG23299.1, AJG24217.1, AJG24369.1 -> Mostly uncharacterized, incl. HCCA isomerase/glutathione S-transferase kappa, and Phytanoyl-CoA dioxygenase-like
AJG17470.1, AJG17471.1, AJG19668.1, AJG20780.1, AJG22494.1, AJG22495.1, AJG22497.1, AJG22501.1, AJG22502.1, AJG22503.1, AJG22504.1, AJG22505.1, AJG22506.1, AJG23194.1, AJG23195.1, AJG23254.1, AJG23255.1, AJG23299.1, AJG24217.1 -> Mixed, incl. HCCA isomerase/glutathione S-transferase kappa, and Enoyl-(Acyl carrier protein) reductase
AJG17470.1, AJG17471.1, AJG19668.1, AJG20780.1, AJG22494.1, AJG22495.1, AJG22497.1, AJG23194.1, AJG23195.1, AJG23299.1, AJG24217.1 -> Mixed, incl. HCCA isomerase/glutathione S-transferase kappa, and Enoyl-(Acyl carrier protein) reductase
AJG17470.1, AJG17471.1, AJG19668.1, AJG20780.1, AJG23299.1, AJG24217.1 -> Mixed, incl. Acyl-coenzyme A thioesterase 13, and Methylglyoxal catabolic process to lactate
AJG22494.1, AJG22495.1, AJG22497.1, AJG23194.1, AJG23195.1 -> HCCA isomerase/glutathione S-transferase kappa, and Enoyl-(Acyl carrier protein) reductase
AJG22501.1, AJG22502.1, AJG22503.1, AJG22504.1, AJG22505.1, AJG22506.1 -> Mixed, incl. Flavin reductase like domain, and HCCA isomerase/glutathione S-transferase kappa
AJG17479.1, AJG17480.1, AJG17513.1, AJG17514.1, AJG17958.1, AJG19154.1, AJG21327.1, AJG22368.1, AJG22567.1, AJG24369.1 -> Mixed, incl. Phytanoyl-CoA dioxygenase-like, and RmlD-like substrate binding domain
AJG17958.1, AJG21327.1, AJG22368.1, AJG22567.1, AJG24369.1 -> Phytanoyl-CoA dioxygenase-like, and HD domain
AJG18059.1, AJG19543.1, AJG24121.1, AJG24620.1, AJG24621.1, AJG24622.1 -> Mixed, incl. Serine aminopeptidase, S33, and Epoxide hydrolase-like
AJG19230.1, AJG19903.1, AJG19904.1, AJG19905.1, AJG19907.1, AJG19909.1, AJG21406.1, AJG23650.1, AJG23920.1, AJG24228.1, AJG24816.1, AJG24817.1, AJG24818.1, AJG24819.1, AJG24960.1, AJG24961.1, AJG24962.1, AJG24963.1 -> Mixed, incl. Domain of unknown function DUF1214, and Alkyl sulfatase activity
AJG19230.1, AJG21406.1, AJG23650.1, AJG23920.1, AJG24228.1, AJG24816.1, AJG24817.1, AJG24818.1, AJG24819.1, AJG24960.1, AJG24961.1, AJG24962.1, AJG24963.1 -> Mixed, incl. Domain of unknown function DUF1214, and Alkyl sulfatase activity
AJG19230.1, AJG23650.1, AJG23920.1, AJG24228.1, AJG24816.1, AJG24817.1, AJG24818.1, AJG24819.1 -> Domain of unknown function DUF1214, and Alkyl sulfatase activity
AJG21406.1, AJG24960.1, AJG24961.1, AJG24962.1, AJG24963.1 -> Mixed, incl. Carotenoid oxygenase, and Tetracyclin repressor-like, C-terminal domain (WHG)
AJG17861.1, AJG17865.1, AJG17866.1, AJG17867.1, sucC, sucD, AJG20304.1, AJG20305.1, AJG20306.1, AJG20307.1, sucC-2, sucD-2 -> Succinate dehydrogenase activity, and CoA-ligase
AJG19903.1, AJG19904.1, AJG19905.1, AJG19907.1, AJG19909.1 -> Mixed, incl. Beta-lactamase, and CoA-transferase family III domain 3 superfamily
AJG21908.1, AJG21909.1, AJG21910.1, AJG21911.1, AJG21922.1, AJG21923.1, AJG21927.1, AJG21928.1, AJG22043.1, AJG22734.1, AJG22735.1, AJG22736.1, AJG22737.1, AJG22738.1, AJG23404.1 -> Mixed, incl. Polyketide cyclase SnoaL-like, and Aldo-keto reductase
AJG21908.1, AJG21909.1, AJG21910.1, AJG21911.1, AJG22043.1, AJG23404.1 -> Mixed, incl. Polyketide metabolic process, and Phospholipase activity
sucC, AJG20304.1, AJG20305.1, AJG20306.1, AJG20307.1, sucD-2 -> Succinate dehydrogenase activity, and CoA-ligase
AJG22734.1, AJG22735.1, AJG22736.1, AJG22737.1, AJG22738.1 -> Mixed, incl. Aldo-keto reductase, and Dienelactone hydrolase
AJG19438.1, AJG19439.1, AJG19440.1, AJG19442.1, AJG19443.1, AJG21503.1, AJG22007.1, AJG22129.1, AJG22130.1, AJG22314.1, AJG22315.1, AJG22319.1, AJG22322.1, AJG22323.1, AJG22324.1, AJG22325.1, AJG22326.1, AJG22462.1, AJG22463.1, AJG22464.1, AJG22465.1, AJG22480.1, AJG22481.1, AJG22482.1, AJG22483.1, AJG22484.1, AJG22705.1, AJG22706.1, AJG22707.1, AJG23522.1, AJG23523.1, AJG23526.1, AJG23542.1, AJG23543.1, AJG24407.1, AJG24887.1, AJG24888.1, AJG24889.1, AJG24890.1 -> Mixed, incl. MmgE/PrpD, and Citrate lyase beta subunit-like
